UDP-alpha-D-glucuronate biosynthesis in Peribacillus loiseleuriae

Class: Nucleotide-sugar biosynthesis. Proteins placed by automatic annotation (unreviewed entries).

Sub-pathway: UDP-alpha-D-glucuronate from UDP-alpha-D-glucose
Step 1 of 1: UDP-glucose 6-dehydrogenase (EC 1.1.1.22). Genes: AC625_13505 (A0A0K9GVW6), AC625_16635 (A0A0K9GXH0)
  UDP-alpha-D-glucose + 2 NAD(+) + H2O = UDP-alpha-D-glucuronate + 2 NADH + 3 H(+) [RHEA:23596]
